Pectin degradation in Blautia liquoris

Class: Glycan metabolism. Proteins placed by automatic annotation (unreviewed entries).

Sub-pathway: 2-dehydro-3-deoxy-D-gluconate from pectin
Step 1 of 5: pectinesterase (EC 3.1.1.11). Genes: INP51_04135 (A0A7M2RII9)
  [(1->4)-alpha-D-galacturonosyl methyl ester](n) + n H2O = [(1->4)-alpha-D-galacturonosyl](n) + n methanol + n H(+) [RHEA:22380]
Step 4 of 5: 5-dehydro-4-deoxy-D-glucuronate isomerase (EC 5.3.1.17). Genes: kduI (INP51_09965, A0A7M2RDF4)
  5-dehydro-4-deoxy-D-glucuronate = 3-deoxy-D-glycero-2,5-hexodiulosonate [RHEA:23896]
